A KEGG organism pathway
Organism: Mesobacillus jeotgali (Prokaryotes > Bacteria > Bacilli > Mesobacillus)
The steps and any description are KEGG's general ones. This genome's genes are matched to them by orthology.

## Genes
* flgB (FOF60_08710): flagellar basal-body rod protein FlgB [K02387]
* flgC (FOF60_08715): flagellar basal-body rod protein FlgC [K02388]
* flgD (FOF60_08760): flagellar basal-body rod modification protein FlgD [K02389]
* flgK (FOF60_21850): flagellar hook-associated protein 1 [K02396]
* flgL (FOF60_21845): flagellar hook-associated protein 3 FlgL [K02397]
* flgM (FOF60_21860): negative regulator of flagellin synthesis FlgM [K02398]
* flhA (FOF60_08825): flagellar biosynthesis protein FlhA [K02400]
* flhB (FOF60_08820): flagellar biosynthesis protein FlhB [K02401]
* fliD (FOF60_21775): flagellar hook-associated protein 2 [K02407]
* fliE (FOF60_08720): flagellar hook-basal body complex protein FliE [K02408]
* fliF (FOF60_08725): flagellar M-ring protein FliF [K02409]
* fliG (FOF60_08730): flagellar motor switch protein FliG [K02410]
* fliH (FOF60_08735): flagellar assembly protein FliH [K02411]
* fliI (FOF60_08740): flagellar protein export ATPase FliI [K02412; EC 7.4.2.8]
* fliJ (FOF60_08745): flagellar protein FliJ [K02413]
* fliL (FOF60_08780): flagellar protein FliL [K02415]
* fliM (FOF60_08785): flagellar motor switch protein FliM [K02416]
* fliY (FOF60_08790): flagellar motor switch protein FliN [K02417]
* fliP (FOF60_08805): flagellar biosynthesis protein FliP [K02419]
* fliQ (FOF60_08810): flagellar biosynthesis protein FliQ [K02420]
* fliR (FOF60_08815): flagellar biosynthesis protein FliR [K02421]
* fliS (FOF60_21770): flagellar secretion chaperone FliS [K02422]
* fliS (FOF60_21800): flagellar secretion chaperone FliS [K02422]
* FOF60_21765: flagellar protein FliT [K02423]
* motA (FOF60_04175): chemotaxis protein MotA [K02556]
* motB (FOF60_04180): chemotaxis protein MotB [K02557]
* rpoD (FOF60_17325): RNA polymerase primary sigma factor [K03086]
* rpoN (FOF60_21255): RNA polymerase sigma-54 factor [K03092]

The pathway described above: Flagellar assembly - Mesobacillus jeotgali
KEGG pathway mjo02040
Class: Cellular Processes > Cell motility
